Cytoskeleton organisation > microtubular network > microtubule dynamics > microtubule growth pause state regulator (SPR2)
Aquilegia oxysepala, MapMan bin assignment (PLAZA 5.0)

Identifier: 20.1.5.3
Parent bin: Cytoskeleton organisation > microtubular network > microtubule dynamics

Genes assigned to this bin (2):
- Aqoxy1G03293
- Aqoxy4G02530_Aqoxy4G02531
